Organism: Cephaloticoccus primus. Proteins placed by automatic annotation (unreviewed entries).

Sub-pathway: 2-dehydro-3-deoxy-D-gluconate from pectin
Step 4 of 5: 5-dehydro-4-deoxy-D-glucuronate isomerase (EC 5.3.1.17). Genes: kduI (AXK11_00100, A0A139SSY8)
  5-dehydro-4-deoxy-D-glucuronate = 3-deoxy-D-glycero-2,5-hexodiulosonate [RHEA:23896]

Pathway: pectin degradation (glycan metabolism) in Cephaloticoccus primus.
